L-alanine degradation via dehydrogenase pathway in Reichenbachiella faecimaris

Class: Amino-acid degradation. Proteins placed by automatic annotation (unreviewed entries).

Sub-pathway: NH(3) and pyruvate from L-alanine
Step 1 of 1: alanine dehydrogenase (EC 1.4.1.1). Genes: SAMN04488029_0489 (A0A1W2G721)
  L-alanine + NAD(+) + H2O = pyruvate + NH4(+) + NADH + H(+) [RHEA:18405]
